Organism: Cocos nucifera. Proteins placed by automatic annotation (unreviewed entries).

Member: phosphoenolpyruvate carboxykinase (ATP) (EC 4.1.1.49). Genes: COCNU_10G002470 (A0A8K0IMW6), COCNU_07G000270 (A0A8K0N3R5), COCNU_10G000140 (A0A8K0N788)
  oxaloacetate + ATP = phosphoenolpyruvate + ADP + CO2 [RHEA:18617]

Pathway: gluconeogenesis (carbohydrate biosynthesis) in Cocos nucifera.
